Carbohydrate-active enzymes of one genome, by CAZy family (locus or protein name [GenBank protein]).
Glycoside Hydrolases (GH) in 657 proteins; GlycosylTransferases (GT) in 736 proteins; Polysaccharide Lyases (PL) in 57 proteins; Carbohydrate Esterases (CE) in 134 proteins; Auxiliary Activitys (AA) in 61 proteins; Carbohydrate-Binding Modules (CBM) in 172 proteins

GT5 (6): BRAA06T26185Z [VDC67645.1]; BRAA06T26430Z [VDC67890.1]; BRAA01T04641Z (fragment) [VDC78139.1]; BRAA05T21339Z [VDC71625.1]; BRAA05T23179Z [VDC73465.1]; BRAA08T33347Z [VDD04027.1]
GT8 (69): BRAA09T40575Z [VDC62964.1]; BRAA09T38091Z (fragment) [VDC60480.1]; BRAA06T24848Z [VDC66308.1]; BRAA09T42200Z [VDC64589.1]; BRAA09T40865Z [VDC63254.1]; BRAA09T37379Z (fragment) [VDC59768.1]; BRAA06T24590Z [VDC66050.1]; BRAA09T41897Z [VDC64286.1]; BRAA09T42017Z [VDC64406.1]; BRAA06T24045Z (fragment) [VDC65505.1]; BRAA09T37378Z [VDC59767.1]; BRAA06T26981Z [VDC68441.1]; BRAA09T36000Z [VDC58389.1]; BRAA09T37544Z [VDC59933.1]; BRAA09T41907Z (fragment) [VDC64296.1]; BRAA09T41358Z (fragment) [VDC63747.1]; BRAA09T42115Z [VDC64504.1]; BRAA09T41016Z [VDC63405.1]; BRAA09T37517Z (fragment) [VDC59906.1]; BRAA06T24656Z [VDC66116.1]; BRAA02T07442Z [VDC89680.1]; BRAA02T06078Z [VDC86958.1]; BRAA06T27775Z (fragment) [VDC69235.1]; BRAA03T12458Z [VDC81240.1]; BRAA03T10038Z [VDC78820.1]; BRAA03T13899Z [VDC82681.1]; BRAA03T12443Z [VDC81225.1]; BRAA03T10215Z [VDC78997.1]; BRAA02T05453Z [VDC85719.1]; BRAA01T00474Z [VDC73972.1]; BRAA01T03058Z [VDC76556.1]; BRAA05T19064Z [VDC69350.1]; BRAA05T19710Z [VDC69996.1]; BRAA05T21938Z (fragment) [VDC72224.1]; BRAA03T10743Z (fragment) [VDC79525.1]; BRAA01T01998Z [VDC75496.1]; BRAA05T22894Z [VDC73180.1]; BRAA01T04449Z [VDC77947.1]; BRAA03T12636Z [VDC81418.1]; BRAA03T12298Z [VDC81080.1]; BRAA05T19939Z [VDC70225.1]; BRAA02T05275Z [VDC85376.1]; BRAA01T04524Z [VDC78022.1]; BRAA03T11384Z [VDC80166.1]; BRAA05T19130Z [VDC69416.1]; BRAA01T03659Z [VDC77157.1]; BRAA05T23168Z [VDC73454.1]; BRAA04T18214Z [VDD14942.1]; BRAA07T31223Z [VDD01746.1]; BRAA04T15846Z [VDD10212.1]; BRAA07T30251Z [VDC99892.1]; BRAA07T29503Z (fragment) [VDC98393.1]; BRAA08T34967Z [VDD07267.1]; BRASC79T46674Z [VDD25186.1]; BRAA08T34826Z [VDD06987.1]; BRAA10T43294Z [VDD17581.1]; BRAA07T28290Z [VDC95986.1]; BRAA10T42801Z [VDD17088.1]; BRAA04T17860Z [VDD14231.1]; BRAA10T44412Z [VDD19483.1]; BRAA07T30083Z [VDC99555.1]; BRAA08T35398Z [VDD08129.1]; BRAA04T18415Z [VDD15357.1]; BRAA08T33718Z [VDD04770.1]; BRAA08T34039Z [VDD05403.1]; BRAA08T34923Z [VDD07179.1]; BRAA10T43272Z (fragment) [VDD17559.1]; BRAA07T29114Z [VDC97615.1]; BRAA07T28508Z [VDC96414.1]
GT10 (4): BRAA06T23577Z [VDC65037.1]; BRAA05T21870Z [VDC72156.1]; BRAA08T32401Z [VDD02924.1]; BRAA07T31381Z [VDD01904.1]
GT13 (1): BRAA06T27778Z [VDC69238.1]
GT14 (19): BRAA06T23348Z (fragment) [VDC64808.1]; BRAA01T04566Z [VDC78064.1]; BRAA01T01816Z [VDC75314.1]; BRAA01T03225Z [VDC76723.1]; BRAA05T22235Z [VDC72521.1]; BRAA03T12229Z [VDC81011.1]; BRAA01T03920Z [VDC77418.1]; BRAA03T14796Z [VDC83578.1]; BRAA05T19803Z [VDC70089.1]; BRAA02T05258Z [VDC85351.1]; BRAA02T06761Z [VDC88318.1]; BRAA10T42477Z [VDD16764.1]; BRAA07T29717Z [VDC98819.1]; BRAA08T32234Z [VDD02757.1]; BRAA04T16931Z [VDD12372.1]; BRAA07T31306Z [VDD01829.1]; BRAA07T30723Z [VDD00834.1]; BRAA08T34002Z [VDD05330.1]; BRAA04T18351Z (fragment) [VDD15226.1]
GT16 (1): BRAA03T13594Z [VDC82376.1]
GT17 (8): BRAA06T24068Z [VDC65528.1]; BRAA09T36680Z [VDC59069.1]; BRAA06T27032Z [VDC68492.1]; BRAA02T05221Z [VDC85292.1]; BRAA05T23210Z [VDC73496.1]; BRAA03T09996Z [VDC78778.1]; BRAA08T35176Z [VDD07685.1]; BRAA10T44471Z [VDD19605.1]
GT19 (1): BRAA07T28458Z [VDC96315.1]
GT20 (13): BRAA06T24448Z [VDC65908.1]; BRAA09T36848Z [VDC59237.1]; BRAA06T24449Z [VDC65909.1]; BRAA02T06703Z [VDC88202.1]; BRAA03T15658Z [VDC84440.1]; BRAA03T14800Z [VDC83582.1]; BRAA01T02986Z [VDC76484.1]; BRAA03T14162Z [VDC82944.1]; BRAA02T07227Z [VDC89251.1]; BRAA07T30849Z [VDD01086.1]; BRAA08T35506Z [VDD08346.1]; BRAA07T31892Z [VDD02415.1]; BRAA08T34729Z [VDD06791.1]
GT21 (3): BRAA09T36909Z [VDC59298.1]; BRAA09T41292Z [VDC63681.1]; BRAA07T27878Z [VDC95173.1]
GT22 (5): BRAA06T24441Z [VDC65901.1]; BRAA09T42282Z [VDC64671.1]; BRAA02T05246Z [VDC85335.1]; BRAA10T42287Z [VDD16574.1]; BRAA08T35046Z [VDD07425.1]
GT24 (2): BRAA07T31318Z [VDD01841.1]; BRAA07T30719Z (fragment) [VDD00826.1]
GT28 (5): BRAA09T36674Z [VDC59063.1]; BRAA03T15139Z [VDC83921.1]; BRAA02T05572Z [VDC85952.1]; BRAA01T00611Z [VDC74109.1]; BRAA07T31509Z [VDD02032.1]
GT29 (3): BRAA09T41923Z [VDC64312.1]; BRAA06T23738Z [VDC65198.1]; BRAA06T25736Z [VDC67196.1]
GT30 (2): BRAA03T09516Z (fragment) [VDC78298.1]; BRAA10T45274Z [VDD21217.1]
GT31 (55): BRAA06T23704Z [VDC65164.1]; BRAA09T38351Z [VDC60740.1]; BRAA09T38850Z [VDC61239.1]; BRAA09T38888Z [VDC61277.1]; BRAA06T24028Z [VDC65488.1]; BRAA06T25885Z [VDC67345.1]; BRAA09T39547Z [VDC61936.1]; BRAA06T25056Z [VDC66516.1]; BRAA09T42081Z [VDC64470.1]; BRAA09T40972Z [VDC63361.1]; BRAA09T39751Z [VDC62140.1]; BRAA01T00586Z [VDC74084.1]; BRAA05T22267Z [VDC72553.1]; BRAA01T04186Z [VDC77684.1]; BRAA02T06176Z [VDC87154.1]; BRAA02T07400Z [VDC89596.1]; BRAA03T14496Z [VDC83278.1]; BRAA01T02146Z [VDC75644.1]; BRAA03T13997Z [VDC82779.1]; BRAA01T01410Z [VDC74908.1]; BRAA03T10587Z [VDC79369.1]; BRAA05T20735Z [VDC71021.1]; BRAA03T13056Z [VDC81838.1]; BRAA03T14767Z [VDC83549.1]; BRAA01T01187Z [VDC74685.1]; BRAA01T04437Z [VDC77935.1]; BRAA05T19790Z [VDC70076.1]; BRAA05T22588Z [VDC72874.1]; BRAA03T09903Z (fragment) [VDC78685.1]; BRAA05T20261Z [VDC70547.1]; BRAA03T12867Z [VDC81649.1]; BRAA05T21325Z [VDC71611.1]; BRAA10T44601Z [VDD19867.1]; BRAA10T42643Z [VDD16930.1]; BRAA04T17599Z [VDD13718.1]; BRAA07T29225Z [VDC97838.1]; BRAA10T43169Z (fragment) [VDD17456.1]; BRAA07T29084Z [VDC97555.1]; BRAA10T44599Z [VDD19863.1]; BRAA08T35550Z [VDD08436.1]; BRAA10T42322Z [VDD16609.1]; BRAA10T42658Z [VDD16945.1]; BRAA07T30561Z [VDD00513.1]; BRAA08T34020Z [VDD05366.1]; BRAA10T44602Z [VDD19869.1]; BRAA07T29107Z [VDC97601.1]; BRAA07T31589Z [VDD02112.1]; BRAA08T34797Z [VDD06928.1]; BRAA08T35549Z [VDD08434.1]; BRAA10T42656Z [VDD16943.1]; BRAA10T44597Z [VDD19859.1]; BRAA10T43571Z [VDD17858.1]; BRAA04T17101Z [VDD12715.1]; BRAA07T31832Z [VDD02355.1]; BRAA10T44598Z [VDD19861.1]
GT32 (9): BRAA09T37330Z [VDC59719.1]; BRAA05T22768Z [VDC73054.1]; BRAA01T04321Z [VDC77819.1]; BRAA05T19753Z [VDC70039.1]; BRAA05T19754Z [VDC70040.1]; BRAA01T04085Z [VDC77583.1]; BRAA10T45401Z [VDD21474.1]; BRASC45T46224Z (fragment) [VDD23932.1]; BRAA04T18392Z (fragment) [VDD15311.1]
GT33 (2): BRAA09T41456Z [VDC63845.1]; BRAA06T24419Z [VDC65879.1]
GT34 (12): BRAA09T35845Z [VDC58234.1]; BRAA06T24601Z [VDC66061.1]; BRAA09T41112Z [VDC63501.1]; BRAA09T40871Z [VDC63260.1]; BRAA03T15599Z [VDC84381.1]; BRAA03T12279Z [VDC81061.1]; BRAA02T07468Z [VDC89732.1]; BRAA02T06972Z [VDC88741.1]; BRAA04T15776Z [VDD10071.1]; BRAA07T30582Z [VDD00554.1]; BRAA07T31564Z [VDD02087.1]; BRAA10T44922Z [VDD20510.1]
GT35 (3): BRAA06T26910Z [VDC68370.1]; BRAA06T25136Z [VDC66596.1]; BRAA02T08650Z [VDC92087.1]
GT37 (19): BRAA06T24192Z [VDC65652.1]; BRAA06T24191Z [VDC65651.1]; BRAA09T41611Z [VDC64000.1]; BRAA06T24195Z [VDC65655.1]; BRAA06T27211Z [VDC68671.1]; BRAA06T27212Z [VDC68672.1]; BRAA09T41613Z [VDC64002.1]; BRAA06T24193Z [VDC65653.1]; BRAA09T36717Z [VDC59106.1]; BRAA09T41614Z [VDC64003.1]; BRAA08T35128Z [VDD07589.1]; BRAA08T35129Z (fragment) [VDD07591.1]; BRAA08T35132Z (fragment) [VDD07597.1]; BRAA07T28321Z [VDC96048.1]; BRAA08T35130Z (fragment) [VDD07593.1]; BRAA08T35134Z [VDD07600.1]; BRAA08T35131Z (fragment) [VDD07595.1]; BRAA07T30580Z (fragment) [VDD00550.1]; BRAA08T35133Z (fragment) [VDD07598.1]
GT41 (3): BRAA05T22574Z [VDC72860.1]; BRAA01T04529Z [VDC78027.1]; BRAA03T12875Z [VDC81657.1]
GT43 (6): BRAA05T19843Z [VDC70129.1]; BRAA01T00166Z [VDC73664.1]; BRAA07T29399Z [VDC98187.1]; BRAA08T34567Z [VDD06468.1]; BRAA07T28955Z [VDC97302.1]; BRAA08T32374Z (fragment) [VDD02897.1]
GT47 (58): BRAA06T25838Z (fragment) [VDC67298.1]; BRAA06T26526Z [VDC67986.1]; BRAA09T41179Z [VDC63568.1]; BRAA06T26565Z [VDC68025.1]; BRAA06T25229Z [VDC66689.1]; BRAA09T37190Z [VDC59579.1]; BRAA06T25793Z [VDC67253.1]; BRAA09T36932Z [VDC59321.1]; BRAA09T36248Z [VDC58637.1]; BRAA06T24847Z [VDC66307.1]; BRAA09T38763Z [VDC61152.1]; BRAA09T40500Z [VDC62889.1]; BRAA03T11061Z [VDC79843.1]; BRAA02T05068Z [VDC84990.1]; BRAA03T11197Z [VDC79979.1]; BRAA01T00103Z [VDC73601.1]; BRAA03T09518Z [VDC78300.1]; BRAA01T01332Z [VDC74830.1]; BRAA05T23107Z [VDC73393.1]; BRAA01T04371Z [VDC77869.1]; BRAA02T06484Z (fragment) [VDC87762.1]; BRAA01T01983Z [VDC75481.1]; BRAA05T20291Z [VDC70577.1]; BRAA03T10406Z [VDC79188.1]; BRAA03T10132Z [VDC78914.1]; BRAA05T20005Z [VDC70291.1]; BRAA03T10308Z [VDC79090.1]; BRAA03T11090Z [VDC79872.1]; BRAA02T05349Z [VDC85519.1]; BRAA05T20225Z [VDC70511.1]; BRAA04T17700Z [VDD13916.1]; BRAA10T44714Z [VDD20096.1]; BRAA08T32848Z [VDD03371.1]; BRAA07T29764Z [VDC98916.1]; BRAA07T30566Z [VDD00523.1]; BRAA04T17768Z [VDD14053.1]; BRAA07T30881Z [VDD01149.1]; BRAA07T27826Z [VDC95065.1]; BRAA08T33743Z [VDD04820.1]; BRAA04T16711Z [VDD11933.1]; BRAA07T28959Z [VDC97310.1]; BRAA08T34579Z [VDD06493.1]; BRAA10T44293Z [VDD19245.1]; BRAA08T32997Z [VDD03520.1]; BRAA10T45271Z [VDD21211.1]; BRAA07T29651Z [VDC98686.1]; BRAA08T34263Z [VDD05867.1]; BRAA04T18461Z (fragment) [VDD15452.1]; BRAA10T44675Z [VDD20016.1]; BRAA04T16785Z (fragment) [VDD12080.1]; BRAA08T34827Z [VDD06989.1]; BRAA07T29577Z [VDC98538.1]; BRAA08T33018Z [VDD03541.1]; BRAA10T44043Z [VDD18742.1]; BRAA10T43884Z [VDD18428.1]; BRAA04T17982Z [VDD14481.1]; BRAA04T18031Z [VDD14580.1]; BRAA10T44079Z [VDD18814.1]
GT48 (18): BRAA09T35926Z [VDC58315.1]; BRAA09T42030Z [VDC64419.1]; BRAA06T24899Z (fragment) [VDC66359.1]; BRAA09T36689Z [VDC59078.1]; BRAA09T38157Z [VDC60546.1]; BRAA05T22298Z [VDC72584.1]; BRAA03T12692Z [VDC81474.1]; BRAA05T22831Z [VDC73117.1]; BRAA02T05142Z [VDC85136.1]; BRAA01T04394Z (fragment) [VDC77892.1]; BRAA05T20294Z [VDC70580.1]; BRAA05T20299Z (fragment) [VDC70585.1]; BRAA05T19864Z [VDC70150.1]; BRAA10T42696Z [VDD16983.1]; BRAA07T28389Z (fragment) [VDC96181.1]; BRAA10T42781Z [VDD17068.1]; BRAA07T30092Z (fragment) [VDC99573.1]; BRAA10T44580Z (fragment) [VDD19825.1]
GT50 (1): BRAA02T05641Z [VDC86084.1]
GT57 (2): BRAA05T19456Z [VDC69742.1]; BRAA04T16805Z [VDD12120.1]
GT58 (2): BRAA03T11820Z (fragment) [VDC80602.1]; BRAA05T19016Z [VDC69302.1]
GT59 (2): BRAA03T09456Z [VDC78238.1]; BRAA10T45356Z (fragment) [VDD21384.1]
GT61 (11): BRAA09T40478Z [VDC62867.1]; BRAA09T38030Z [VDC60419.1]; BRAA06T27205Z [VDC68665.1]; BRAA05T19232Z [VDC69518.1]; BRAA01T03697Z [VDC77195.1]; BRAA01T02793Z (fragment) [VDC76291.1]; BRAA05T21991Z [VDC72277.1]; BRAA05T22673Z [VDC72959.1]; BRAA03T10701Z [VDC79483.1]; BRAA04T16398Z (fragment) [VDD11310.1]; BRAA10T43362Z (fragment) [VDD17649.1]
GT64 (5): BRAA09T40335Z [VDC62724.1]; BRAA02T04815Z [VDC84653.1]; BRAA02T07360Z [VDC89516.1]; BRAA04T16136Z (fragment) [VDD10785.1]; BRAA10T45205Z [VDD21080.1]
GT66 (6): BRAA09T38778Z [VDC61167.1]; BRAA09T38780Z (fragment) [VDC61169.1]; BRAA05T21277Z (fragment) [VDC71563.1]; BRAA03T10275Z [VDC79057.1]; BRAA02T05526Z (fragment) [VDC85861.1]; BRAA10T44077Z [VDD18809.1]
GT75 (14): BRAA03T11997Z [VDC80779.1]; BRAA02T05285Z [VDC85395.1]; BRAA03T12454Z (fragment) [VDC81236.1]; BRAA05T23150Z [VDC73436.1]; BRAA05T19245Z [VDC69531.1]; BRAA03T10051Z [VDC78833.1]; BRAA03T11559Z [VDC80341.1]; BRAA03T10109Z (fragment) [VDC78891.1]; BRAA02T05330Z (fragment) [VDC85482.1]; BRAA03T12800Z [VDC81582.1]; BRASC141T45614Z [VDD26233.1]; BRAA10T44401Z [VDD19461.1]; BRASC256T45929Z [VDD27545.1]; BRAA10T44329Z [VDD19317.1]
GT76 (2): BRAA09T41772Z [VDC64161.1]; BRAA08T35236Z [VDD07805.1]
GT77 (24): BRAA09T35802Z [VDC58191.1]; BRAA09T37741Z [VDC60130.1]; BRAA06T24664Z [VDC66124.1]; BRAA06T27261Z [VDC68721.1]; BRAA01T01119Z [VDC74617.1]; BRAA01T03031Z [VDC76529.1]; BRAA03T15670Z [VDC84452.1]; BRAA03T12317Z [VDC81099.1]; BRAA06T27560Z [VDC69020.1]; BRAA03T12320Z [VDC81102.1]; BRAA03T14298Z [VDC83080.1]; BRAA05T19953Z [VDC70239.1]; BRAA01T03030Z [VDC76528.1]; BRAA03T12366Z [VDC81148.1]; BRAA06T27557Z [VDC69017.1]; BRAA07T29748Z (fragment) [VDC98885.1]; BRAA04T18202Z [VDD14917.1]; BRAA07T28746Z (fragment) [VDC96883.1]; BRAA08T32552Z [VDD03075.1]; BRAA08T34917Z [VDD07168.1]; BRAA08T33075Z [VDD03598.1]; BRAA07T31268Z [VDD01791.1]; BRAA08T33098Z [VDD03621.1]; BRAA10T43350Z [VDD17637.1]
GT95 (6): BRAA09T36268Z [VDC58657.1]; BRAA02T05171Z [VDC85193.1]; BRAA03T09940Z [VDC78722.1]; BRAA02T08945Z [VDC92675.1]; BRAA10T44540Z [VDD19745.1]; BRAA04T17555Z [VDD13630.1]
GT96+GT96 (1): BRAA03T12409Z [VDC81191.1]
GT106 (54): BRAA09T39227Z [VDC61616.1]; BRAA06T27122Z [VDC68582.1]; BRAA09T35945Z [VDC58334.1]; BRAA09T42097Z (fragment) [VDC64486.1]; BRAA09T38026Z (fragment) [VDC60415.1]; BRAA09T36522Z [VDC58911.1]; BRAA06T23390Z (fragment) [VDC64850.1]; BRAA09T38711Z [VDC61100.1]; BRAA09T40171Z [VDC62560.1]; BRAA09T41540Z [VDC63929.1]; BRAA06T26888Z [VDC68348.1]; BRAA06T23443Z [VDC64903.1]; BRAA06T26156Z [VDC67616.1]; BRAA09T39713Z [VDC62102.1]; BRAA06T25955Z [VDC67415.1]; BRAA09T37273Z [VDC59662.1]; BRAA09T38028Z [VDC60417.1]; BRAA06T24761Z (fragment) [VDC66221.1]; BRAA06T27314Z [VDC68774.1]; BRAA06T24136Z [VDC65596.1]; BRAA06T24279Z [VDC65739.1]; BRAA03T12519Z [VDC81301.1]; BRAA05T22193Z [VDC72479.1]; BRAA06T27772Z [VDC69232.1]; BRAA03T14103Z [VDC82885.1]; BRAA03T12730Z (fragment) [VDC81512.1]; BRAA05T19442Z [VDC69728.1]; BRAA01T01524Z [VDC75022.1]; BRAA01T03482Z [VDC76980.1]; BRAA05T21183Z [VDC71469.1]; BRAA03T12456Z [VDC81238.1]; BRAA03T11338Z [VDC80120.1]; BRAA03T10056Z [VDC78838.1]; BRAA05T21642Z [VDC71928.1]; BRAA05T20853Z [VDC71139.1]; BRAA01T01992Z [VDC75490.1]; BRAA01T04554Z [VDC78052.1]; BRAA02T04702Z [VDC84540.1]; BRAA03T14594Z (fragment) [VDC83376.1]; BRAA05T23148Z [VDC73434.1]; BRAA02T08212Z [VDC91214.1]; BRAA08T35136Z [VDD07604.1]; BRAA08T33253Z [VDD03839.1]; BRAA04T18382Z [VDD15290.1]; BRAA07T31714Z [VDD02237.1]; BRASC141T45615Z [VDD26235.1]; BRAA04T18299Z (fragment) [VDD15119.1]; BRAA04T16638Z [VDD11786.1]; BRAA10T44396Z [VDD19452.1]; BRAA07T28873Z [VDC97138.1]; BRAA08T32300Z [VDD02823.1]; BRAA02T09318Z [VDC93416.1]; BRAA10T45390Z [VDD21452.1]; BRAA10T42610Z [VDD16897.1]
GT116 (14): BRAA07T28928Z [VDC97249.1]; BRAA09T39295Z [VDC61684.1]; BRAA04T18100Z [VDD14715.1]; BRAA08T34524Z [VDD06383.1]; BRAA08T32841Z [VDD03364.1]; BRAA09T38742Z [VDC61131.1]; BRAA08T32236Z [VDD02759.1]; BRAA06T23353Z [VDC64813.1]; BRAA02T08341Z [VDC91475.1]; BRAA06T27769Z [VDC69229.1]; BRAA03T10936Z [VDC79718.1]; BRASC35T45995Z [VDD23176.1]; BRAA02T08000Z [VDC90795.1]; BRAA06T27473Z [VDC68933.1]
GTnc (11): BRAA09T39558Z [VDC61947.1]; BRAA06T27051Z [VDC68511.1]; BRAA06T23312Z [VDC64772.1]; BRAA01T00151Z [VDC73649.1]; BRAA02T06335Z [VDC87469.1]; BRAA03T12365Z [VDC81147.1]; BRAA05T20840Z [VDC71126.1]; BRAA08T34714Z [VDD06759.1]; BRAA10T44662Z [VDD19991.1]; BRAA07T29741Z (fragment) [VDC98871.1]; BRAA02T08540Z [VDC91870.1]
PL1 (47): BRAA09T36105Z [VDC58494.1]; BRAA06T24224Z [VDC65684.1]; BRAA09T37999Z [VDC60388.1]; BRAA09T41580Z [VDC63969.1]; BRAA06T27238Z [VDC68698.1]; BRAA09T40082Z [VDC62471.1]; BRAA06T24141Z [VDC65601.1]; BRAA06T24140Z [VDC65600.1]; BRAA09T42104Z [VDC64493.1]; BRAA06T25942Z [VDC67402.1]; BRAA09T40246Z [VDC62635.1]; BRAA09T36467Z [VDC58856.1]; BRAA06T27043Z [VDC68503.1]; BRAA03T14043Z [VDC82825.1]; BRAA02T05260Z [VDC85354.1]; BRAA03T09535Z (fragment) [VDC78317.1]; BRAA05T22731Z [VDC73017.1]; BRAA02T06511Z [VDC87818.1]; BRAA03T12764Z (fragment) [VDC81546.1]; BRAA03T10015Z [VDC78797.1]; BRAA02T08330Z [VDC91452.1]; BRAA03T12429Z [VDC81211.1]; BRAA03T09536Z (fragment) [VDC78318.1]; BRAA01T04651Z (fragment) [VDC78149.1]; BRAA02T06017Z [VDC86837.1]; BRAA01T01286Z [VDC74784.1]; BRAA07T30864Z [VDD01115.1]; BRAA08T35118Z [VDD07569.1]; BRAA10T45231Z [VDD21130.1]; BRAA07T28628Z [VDC96648.1]; BRAA02T08762Z [VDC92312.1]; BRAA08T35579Z [VDD08493.1]; BRAA08T33537Z [VDD04408.1]; BRAA04T16538Z [VDD11586.1]; BRAA07T29910Z [VDC99210.1]; BRAA08T34087Z [VDD05501.1]; BRAA10T44843Z [VDD20353.1]; BRAA07T29829Z [VDC99047.1]; BRAA10T44437Z [VDD19532.1]; BRAA07T28550Z [VDC96496.1]; BRAA10T42584Z [VDD16871.1]; BRAA02T08546Z [VDC91882.1]; BRAA04T16187Z [VDD10889.1]; BRASC294T45958Z [VDD27604.1]; BRAA08T32720Z (fragment) [VDD03243.1]; BRAA08T32683Z [VDD03206.1]; BRAA04T16579Z [VDD11668.1]
PL4 (9): BRAA06T23876Z [VDC65336.1]; BRAA06T23874Z [VDC65334.1]; BRAA06T23873Z (fragment) [VDC65333.1]; BRAA09T41130Z [VDC63519.1]; BRAA01T00104Z [VDC73602.1]; BRAA01T01515Z [VDC75013.1]; BRAA08T34262Z [VDD05865.1]; BRAA07T30094Z [VDC99577.1]; BRAA08T35341Z (fragment) [VDD08016.1]
PL4+PL4 (1): BRAA08T34259Z [VDD05859.1]
CE8 (111): ORF (fragment) [ADH82124.1]; BRAA09T35832Z [VDC58221.1]; BRAA09T36185Z [VDC58574.1]; BRAA06T23309Z [VDC64769.1]; BRAA09T41197Z [VDC63586.1]; BRAA06T26079Z [VDC67539.1]; BRAA06T25751Z [VDC67211.1]; BRAA09T40722Z [VDC63111.1]; BRAA09T37488Z (fragment) [VDC59877.1]; BRAA06T24931Z [VDC66391.1]; BRAA06T26649Z [VDC68109.1]; BRAA09T40582Z [VDC62971.1]; BRAA09T39648Z [VDC62037.1]; BRAA09T36034Z [VDC58423.1]; BRAA09T35830Z [VDC58219.1]; BRAA09T40836Z [VDC63225.1]; BRAA09T42078Z [VDC64467.1]; BRAA06T26630Z (fragment) [VDC68090.1]; BRAA06T26929Z [VDC68389.1]; BRAA06T25109Z [VDC66569.1]; BRAA09T41788Z [VDC64177.1]; BRAA09T35831Z [VDC58220.1]; BRAA06T25346Z [VDC66806.1]; BRAA09T37486Z [VDC59875.1]; BRAA09T36525Z (fragment) [VDC58914.1]; BRAA05T22952Z [VDC73238.1]; BRAA02T06370Z (fragment) [VDC87539.1]; BRAA03T13482Z [VDC82264.1]; BRAA03T11714Z [VDC80496.1]; BRAA03T12670Z [VDC81452.1]; BRAA03T11904Z [VDC80686.1]; BRAA05T19492Z [VDC69778.1]; BRAA05T19871Z [VDC70157.1]; BRAA05T19035Z [VDC69321.1]; BRAA02T05598Z [VDC86000.1]; BRAA01T02891Z [VDC76389.1]; BRAA01T02509Z [VDC76007.1]; BRAA01T04227Z [VDC77725.1]; BRAA03T12171Z [VDC80953.1]; BRAA01T01406Z [VDC74904.1]; BRAA01T03787Z (fragment) [VDC77285.1]; BRAA01T02399Z [VDC75897.1]; BRAA01T03980Z [VDC77478.1]; BRAA01T04226Z [VDC77724.1]; BRAA02T06294Z [VDC87389.1]; BRAA05T22953Z [VDC73239.1]; BRAA05T20678Z [VDC70964.1]; BRAA03T15229Z [VDC84011.1]; BRAA03T13022Z [VDC81804.1]; BRAA03T11903Z [VDC80685.1]; BRAA03T09677Z [VDC78459.1]; BRAA01T03232Z [VDC76730.1]; BRAA01T04412Z [VDC77910.1]; BRAA05T19339Z [VDC69625.1]; BRAA03T13154Z [VDC81936.1]; BRAA02T06024Z [VDC86851.1]; BRAA03T12597Z [VDC81379.1]; BRAA05T22090Z [VDC72376.1]; BRAA03T09570Z [VDC78352.1]; BRAA01T03979Z [VDC77477.1]; BRAA01T02911Z [VDC76409.1]; BRAA02T08139Z [VDC91069.1]; BRAA01T04484Z [VDC77982.1]; BRAA03T10904Z [VDC79686.1]; BRAA01T03985Z (fragment) [VDC77483.1]; BRAA02T05001Z [VDC84860.1]; BRAA05T20677Z [VDC70963.1]; BRAA03T12834Z [VDC81616.1]; BRAA03T11796Z [VDC80578.1]; BRAA03T09767Z (fragment) [VDC78549.1]; BRAA02T05529Z [VDC85867.1]; BRAA03T13023Z [VDC81805.1]; BRAA01T03981Z (fragment) [VDC77479.1]; BRAA05T22851Z [VDC73137.1]; BRAA03T09571Z [VDC78353.1]; BRAA01T00478Z [VDC73976.1]; BRAA05T19080Z [VDC69366.1]; BRAA02T04917Z [VDC84755.1]; BRAA01T03982Z (fragment) [VDC77480.1]; BRAA05T22322Z [VDC72608.1]; BRAA03T13856Z [VDC82638.1]; BRAA02T04918Z [VDC84756.1]; BRAA05T22951Z [VDC73237.1]; BRAA02T06175Z [VDC87152.1]; BRAA06T27373Z [VDC68833.1]; BRAA02T05567Z [VDC85942.1]; BRAA08T35653Z [VDD08640.1]; BRAA10T44074Z [VDD18804.1]; BRAA04T18833Z [VDD16193.1]; BRAA02T08632Z [VDC92051.1]; BRAA10T42673Z [VDD16960.1]; BRAA10T43377Z [VDD17664.1]; BRAA04T17265Z [VDD13042.1]; BRAA02T08776Z [VDC92340.1]; BRAA10T43015Z [VDD17302.1]; BRAA08T33551Z [VDD04436.1]; BRAA07T30236Z [VDC99861.1]; BRAA10T44820Z (fragment) [VDD20308.1]; BRAA04T15961Z [VDD10441.1]; BRAA08T33723Z [VDD04780.1]; BRAA08T33208Z [VDD03746.1]; BRAA10T44964Z [VDD20593.1]; BRAA10T43172Z [VDD17459.1]; BRAA04T18933Z [VDD16393.1]; BRAA10T45161Z [VDD20993.1]; BRAA10T43016Z [VDD17303.1]; BRAA10T42423Z [VDD16710.1]; BRAA08T35265Z [VDD07864.1]; BRAA04T15791Z [VDD10101.1]; BRAA04T18706Z [VDD15945.1]; BRASC79T46689Z [VDD25217.1]
CE11 (1): BRAA08T34624Z [VDD06582.1]
CE13 (22): BRAA06T26614Z [VDC68074.1]; BRAA06T23835Z (fragment) [VDC65295.1]; BRAA09T37507Z [VDC59896.1]; BRAA06T23574Z [VDC65034.1]; BRAA09T40828Z [VDC63217.1]; BRAA09T36215Z [VDC58604.1]; BRAA06T26395Z [VDC67855.1]; BRAA05T22933Z [VDC73219.1]; BRAA02T07933Z [VDC90661.1]; BRAA05T22737Z [VDC73023.1]; BRAA01T04298Z [VDC77796.1]; BRAA01T01081Z [VDC74579.1]; BRAA05T19091Z [VDC69377.1]; BRAA02T06195Z [VDC87191.1]; BRAA03T12767Z [VDC81549.1]; BRAA01T01080Z [VDC74578.1]; BRAA08T33424Z [VDD04181.1]; BRAA02T09030Z [VDC92841.1]; BRAA04T15793Z [VDD10105.1]; BRAA08T33423Z [VDD04179.1]; BRAA08T35361Z [VDD08055.1]; BRAA07T28201Z [VDC95812.1]
AA1 (28): BraA.TT10a [AFM82489.1]; BRAA06T26851Z [VDC68311.1]; BRAA05T22595Z [VDC72881.1]; BRAA03T09434Z [VDC78216.1]; BRAA02T04706Z (fragment) [VDC84544.1]; BRAA05T19573Z [VDC69859.1]; BRAA05T19761Z [VDC70047.1]; BRAA05T20525Z [VDC70811.1]; BRAA02T04699Z [VDC84537.1]; BRAA03T10451Z [VDC79233.1]; BRAA02T05747Z [VDC86302.1]; BRAA02T04751Z [VDC84589.1]; BRAA05T22754Z [VDC73040.1]; BRAA02T04847Z [VDC84685.1]; BRAA05T20442Z [VDC70728.1]; BRAA10T44839Z [VDD20345.1]; BRAA02T08708Z [VDC92203.1]; BRAA10T43696Z [VDD18051.1]; BRAA04T18388Z [VDD15302.1]; BRAA04T18533Z [VDD15599.1]; BRAA10T44938Z [VDD20542.1]; BRAA10T45123Z [VDD20917.1]; BRAA08T34986Z [VDD07304.1]; BRAA04T18905Z [VDD16336.1]; BRAA10T43805Z [VDD18273.1]; BRAA04T17833Z [VDD14180.1]; BRAA10T43463Z (fragment) [VDD17750.1]; BRAA10T45305Z [VDD21281.1]
AA5 (14): BRAA06T24717Z [VDC66177.1]; BRAA06T24225Z [VDC65685.1]; BRAA09T41579Z [VDC63968.1]; BRAA02T06476Z [VDC87746.1]; BRAA02T05519Z [VDC85848.1]; BRAA01T02833Z [VDC76331.1]; BRAA02T07045Z [VDC88886.1]; BRAA10T44086Z (fragment) [VDD18828.1]; BRAA07T31016Z [VDD01418.1]; BRAA07T29867Z [VDC99123.1]; BRAA07T29342Z [VDC98073.1]; BRAA08T34898Z [VDD07130.1]; BRAA07T29343Z [VDC98075.1]; BRAA07T31652Z [VDD02175.1]
AA6 (13): BRAA06T23957Z (fragment) [VDC65417.1]; BRAA09T39535Z (fragment) [VDC61924.1]; BRAA02T05828Z [VDC86462.1]; BRAA01T01795Z (fragment) [VDC75293.1]; BRAA02T08322Z (fragment) [VDC91435.1]; BRAA03T10754Z [VDC79536.1]; BRAA02T06094Z [VDC86990.1]; BRAA03T15523Z [VDC84305.1]; BRAA01T00205Z [VDC73703.1]; BRAA10T43091Z (fragment) [VDD17378.1]; BRAA04T16412Z (fragment) [VDD11336.1]; BRAA10T43270Z (fragment) [VDD17557.1]; BRAA08T33447Z (fragment) [VDD04227.1]
AAnc (6): BRAA02T05614Z [VDC86031.1]; BRAA01T03759Z [VDC77257.1]; BRAA02T05615Z [VDC86033.1]; BRAA10T43976Z [VDD18611.1]; BRAA10T43975Z [VDD18609.1]; BRAA10T43974Z [VDD18607.1]
CBM18 (1): BRAA03T12557Z [VDC81339.1]
CBM18+GH19 (18): BrCLP1 [ABV89613.1]; BRAA09T37530Z [VDC59919.1]; BRAA09T40198Z (fragment) [VDC62587.1]; BRAA03T11642Z [VDC80424.1]; BRAA03T12918Z [VDC81700.1]; BRAA05T19374Z [VDC69660.1]; BRAA03T11645Z [VDC80427.1]; BRAA05T19972Z [VDC70258.1]; BRAA05T22496Z [VDC72782.1]; BRAA05T19372Z [VDC69658.1]; BRAA03T11641Z [VDC80423.1]; BRAA05T19375Z [VDC69661.1]; BRAA03T11644Z [VDC80426.1]; BRAA03T11206Z [VDC79988.1]; BRAA01T04132Z [VDC77630.1]; BRAA03T11646Z [VDC80428.1]; BRAA04T18748Z [VDD16026.1]; BRAA04T18749Z [VDD16028.1]
CBM20 (3): BRAA09T36226Z [VDC58615.1]; BRAA03T09429Z [VDC78211.1]; BRAA02T08895Z [VDC92575.1]
CBM20+CBM20+GH77 (1): BRAA05T19191Z [VDC69477.1]
CBM43 (43): BRAA09T36372Z [VDC58761.1]; BRAA06T24599Z [VDC66059.1]; BRAA09T41631Z [VDC64020.1]; BRAA06T26320Z [VDC67780.1]; BRAA06T25947Z (fragment) [VDC67407.1]; BRAA06T23829Z [VDC65289.1]; BRAA06T25946Z [VDC67406.1]; BRAA09T38113Z (fragment) [VDC60502.1]; BRAA09T41630Z [VDC64019.1]; BRAA06T26319Z [VDC67779.1]; BRAA06T24179Z [VDC65639.1]; BRAA06T26318Z [VDC67778.1]; BRAA09T39813Z [VDC62202.1]; BRAA09T39212Z [VDC61601.1]; BRAA09T35938Z [VDC58327.1]; BRAA06T26316Z [VDC67776.1]; BRAA06T26321Z [VDC67781.1]; BRAA06T26322Z [VDC67782.1]; BRAA03T13800Z [VDC82582.1]; BRAA03T12068Z [VDC80850.1]; BRAA05T19282Z [VDC69568.1]; BRAA03T12066Z [VDC80848.1]; BRAA03T10853Z [VDC79635.1]; BRAA06T27472Z [VDC68932.1]; BRAA04T16553Z [VDD11616.1]; BRAA02T09086Z [VDC92953.1]; BRAA04T18754Z [VDD16038.1]; BRAA07T30040Z [VDC99470.1]; BRAA08T34961Z [VDD07255.1]; BRAA07T31149Z [VDD01672.1]; BRAA08T34464Z [VDD06267.1]; BRAA08T35147Z [VDD07626.1]; BRAA04T18755Z [VDD16040.1]; BRAA07T30793Z [VDD00974.1]; BRAA08T32561Z [VDD03084.1]; BRAA04T17806Z [VDD14128.1]; BRAA02T08653Z [VDC92093.1]; BRAA08T35365Z [VDD08063.1]; BRAA07T31887Z [VDD02410.1]; BRAA10T44912Z [VDD20490.1]; BRAA04T17889Z [VDD14291.1]; BRAA07T29064Z [VDC97515.1]; BRAA04T18753Z [VDD16036.1]
CBM45+CBM45 (3): BRAA09T41826Z [VDC64215.1]; BRAA01T01516Z [VDC75014.1]; BRAA08T35295Z [VDD07924.1]
CBM45+CBM45+GH13 (1): BRAA07T31198Z [VDD01721.1]
CBM48 (8): BRAA09T39985Z [VDC62374.1]; BRAA09T39987Z (fragment) [VDC62376.1]; BRAA03T12421Z [VDC81203.1]; BRAA03T12423Z (fragment) [VDC81205.1]; BRAA10T45294Z [VDD21259.1]; BRAA08T35396Z [VDD08125.1]; BRAA04T16911Z [VDD12333.1]; BRAA04T16415Z [VDD11342.1]
CBM48+GH13 (7): BRAA03T12043Z [VDC80825.1]; BRAA05T19617Z [VDC69903.1]; BRAA05T19897Z [VDC70183.1]; BRAA10T45285Z [VDD21240.1]; BRAA08T35637Z (fragment) [VDD08608.1]; BRAA10T42459Z [VDD16746.1]; BRAA04T18281Z [VDD15082.1]
CBM50 (3): BRAA06T23428Z [VDC64888.1]; BRAA08T32289Z [VDD02812.1]; BRAA04T18086Z (fragment) [VDD14687.1]
CBM50+CBM50 (3): BRAA06T26349Z [VDC67809.1]; BRAA07T28193Z [VDC95796.1]; BRAA04T17430Z [VDD13379.1]
CBM53+CBM53+CBM53+GT5 (2): BRAA06T24027Z [VDC65487.1]; BRAA08T35246Z [VDD07826.1]
CBM95+GT92 (5): BRAA05T20139Z [VDC70425.1]; BRAA03T11139Z [VDC79921.1]; BRAA06T27574Z [VDC69034.1]; BRAA01T01134Z [VDC74632.1]; BRAA08T33454Z [VDD04241.1]
CBMnc (18): BRAA09T39189Z [VDC61578.1]; BRAA02T07811Z [VDC90417.1]; BRAA02T06543Z [VDC87882.1]; BRAA02T08054Z [VDC90902.1]; BRAA05T22281Z [VDC72567.1]; BRAA03T13048Z [VDC81830.1]; BRAA06T27664Z (fragment) [VDC69124.1]; BRAA03T13049Z [VDC81831.1]; BRAA05T21243Z [VDC71529.1]; BRAA07T30052Z [VDC99494.1]; BRAA08T34444Z [VDD06227.1]; BRAA07T28824Z [VDC97039.1]; BRAA07T28821Z [VDC97033.1]; BRAA07T28469Z [VDC96337.1]; BRAA07T31239Z [VDD01762.1]; BRAA08T32065Z [VDD02588.1]; BRAA07T28838Z [VDC97067.1]; BRAA07T28817Z [VDC97025.1]
CBMnc+CBMnc (4): BRAA09T39283Z [VDC61672.1]; BRAA02T06704Z [VDC88204.1]; BRAA01T02245Z [VDC75743.1]; BRAA04T16849Z [VDD12208.1]
CBMnc+CBMnc+CBMnc+CBMnc+GH10 (1): BRAA09T41864Z [VDC64253.1]
CBMnc+CBMnc+CBMnc+GH10 (1): BRAA09T37461Z [VDC59850.1]
CBMnc+CBMnc+GH10 (1): BRAA09T38599Z (fragment) [VDC60988.1]
CBMnc+GH10 (3): BRAA03T15304Z [VDC84086.1]; BRAA08T34365Z [VDD06071.1]; BRAA08T33695Z [VDD04723.1]
CBMnc+GH10+GH10 (1): BRAA08T33696Z (fragment) [VDD04725.1]

The entry described above is Brassica rapa (part 2 of 2).